Organism: Spirodela polyrhiza
Source: MapMan bin assignment (MapMan store resource 545)

Genes assigned to this bin (1):
- spipo0g0073500

MapMan bin: Protein biosynthesis > organelle machinery > plastidial ribosome biogenesis > large ribosomal subunit proteome > component bL19c
Identifier: 17.6.2.2.17
Parent bin: Protein biosynthesis > organelle machinery > plastidial ribosome biogenesis > large ribosomal subunit proteome
